# Protein modification > phosphorylation > STE kinase superfamily > MAP3K-MEKK kinase

Organism: Galdieria sulphuraria
Source: MapMan bin assignment (Mercator4 X4, Ensembl Plants 39)

Genes assigned to this bin (1):
- Gasu_53970 (serine/threonine protein kinase)

Identifier: 18.8.2.2
Parent bin: Protein modification > phosphorylation > STE kinase superfamily
